Pathway: Cysteine and methionine metabolism - Mogibacterium diversum
KEGG pathway mdv00270
Organism: Mogibacterium diversum (Prokaryotes > Bacteria > Clostridia > Mogibacterium)
The steps and any description are KEGG's general ones. This genome's genes are matched to them by orthology.
Class: Metabolism > Amino acid metabolism

Cysteine and methionine are sulfur-containing amino acids. Cysteine is synthesized from serine through different pathways in different organism groups. In bacteria and plants, cysteine is converted from serine (via acetylserine) by transfer of hydrogen sulfide. In animals, methionine-derived homocysteine is used as sulfur source and its condensation product with serine (cystathionine) is converted to cysteine. Cysteine is metabolized to pyruvate in multiple routes. Methionine is an essential amino acid, which animals cannot synthesize. In bacteria and plants, methionine is synthesized from aspartate. S-Adenosylmethionine (SAM), synthesized from methionine and ATP, is a methyl group donor in many important transfer reactions including DNA methylation for regulation of gene expression. SAM may also be used to regenerate methionine in the methionine salvage pathway.

## Cysteine biosynthesis, serine => cysteine (module M00021, complete in this genome)
Step 1: L-Serine <=> O-Acetyl-L-serine. L-Serine + Acetyl-CoA <=> O-Acetyl-L-serine + CoA (R00586, EC 2.3.1.30). Catalysed by serine O-acetyltransferase: C5Q96_01240.
Step 2: O-Acetyl-L-serine + Hydrogen sulfide => L-Cysteine. O-Acetyl-L-serine + Hydrogen sulfide <=> L-Cysteine + Acetate (R00897, EC 2.5.1.47). Catalysed by cysteine synthase: cysK (C5Q96_00050).

## Methionine biosynthesis, aspartate => homoserine => methionine (module M00017, partly present)
Step 1: L-Aspartate => 4-Phospho-L-aspartate. ATP + L-Aspartate <=> ADP + 4-Phospho-L-aspartate (R00480, EC 2.7.2.4). Catalysed by aspartate kinase: C5Q96_00630.
Step 2: 4-Phospho-L-aspartate => L-Aspartate 4-semialdehyde. L-Aspartate 4-semialdehyde + Orthophosphate + NADP+ <=> 4-Phospho-L-aspartate + NADPH + H+ (R02291, EC 1.2.1.11). Catalysed by aspartate-semialdehyde dehydrogenase: C5Q96_00625.
Step 3: L-Aspartate 4-semialdehyde <=> L-Homoserine. L-Homoserine + NAD+ <=> L-Aspartate 4-semialdehyde + NADH + H+ (R01773, EC 1.1.1.3). Catalysed by homoserine dehydrogenase: C5Q96_00635. Alternatively: L-Homoserine + NADP+ <=> L-Aspartate 4-semialdehyde + NADPH + H+ (R01775, EC 1.1.1.3). Catalysed by homoserine dehydrogenase: C5Q96_00635.
Step 4: L-Homoserine <=> O-Succinyl-L-homoserine. Succinyl-CoA + L-Homoserine <=> CoA + O-Succinyl-L-homoserine (R01777, EC 2.3.1.46). Catalysed by homoserine O-succinyltransferase/O-acetyltransferase: C5Q96_01260.
Step 5: O-Succinyl-L-homoserine => L-Cystathionine. Reaction R03260. No gene is listed for this step.
Step 6: From the product of step 3: L-Homoserine => O-Phospho-L-homoserine. Reaction R01771. No gene is listed for this step.
Step 7: O-Phospho-L-homoserine => L-Cystathionine. Reaction R13363. No gene is listed for this step.
Step 8: L-Cystathionine => L-Homocysteine. Reaction R01286. No gene is listed for this step.
Step 9: L-Homocysteine => L-Methionine. Reaction R00946 or R04405. No gene is listed for this step.

## Cysteine biosynthesis, methionine => cysteine (module M00609, partly present)
Step 1: L-Methionine => S-Adenosyl-L-methionine. Orthophosphate + Diphosphate + S-Adenosyl-L-methionine <=> ATP + L-Methionine + H2O (R00177, EC 2.5.1.6). Catalysed by S-adenosylmethionine synthetase: C5Q96_01490.
Step 2: S-Adenosyl-L-methionine => S-Adenosyl-L-homocysteine. Reaction R10404. No gene is listed for this step.
Step 3: S-Adenosyl-L-homocysteine => S-Ribosyl-L-homocysteine. S-Adenosyl-L-homocysteine + H2O <=> S-Ribosyl-L-homocysteine + Adenine (R00194, EC 3.2.2.9). Catalysed by adenosylhomocysteine nucleosidase: C5Q96_00045.
Step 4: S-Ribosyl-L-homocysteine => L-Homocysteine. S-Ribosyl-L-homocysteine <=> (S)-4,5-Dihydroxypentane-2,3-dione + L-Homocysteine (R01291, EC 4.4.1.21). Catalysed by S-ribosylhomocysteine lyase: C5Q96_00040.
Step 5: L-Homocysteine => L-Cystathionine. Reaction R10305. No gene is listed for this step.
Step 6: L-Cystathionine <=> L-Cysteine. Reaction R01001. No gene is listed for this step.

## Further reactions
- 5'-Methylthioadenosine => 5-Methylthio-D-ribose. 5'-Methylthioadenosine + H2O <=> Adenine + 5-Methylthio-D-ribose (R01401, EC 3.2.2.9). Catalysed by adenosylhomocysteine nucleosidase: C5Q96_00045.
- 5'-Methylthioadenosine => S-Methyl-5-thio-D-ribose 1-phosphate. 5'-Methylthioadenosine + Orthophosphate <=> Adenine + S-Methyl-5-thio-D-ribose 1-phosphate (R01402, EC 2.4.2.28). Catalysed by purine-nucleoside/S-methyl-5'-thioadenosine phosphorylase / adenosine deaminase: pgeF (C5Q96_05800).
- 4-Methylthio-2-oxobutanoic acid => L-Methionine. 4-Methylthio-2-oxobutanoic acid + L-Glutamate <=> L-Methionine + 2-Oxoglutarate (R07396, EC 2.6.1.57). Catalysed by aromatic-amino-acid transaminase: C5Q96_00430.
- S-Adenosyl-L-methionine => S-Adenosyl-L-homocysteine. S-Adenosyl-L-methionine + DNA cytosine <=> S-Adenosyl-L-homocysteine + 5-Methylcytosine in DNA (R04858, EC 2.1.1.37). Catalysed by DNA (cytosine-5)-methyltransferase 1: C5Q96_08460, C5Q96_04335, C5Q96_04375.
- Methanethiol => L-Methionine. O-Acetyl-L-homoserine + Methanethiol <=> L-Methionine + Acetate (R00651, EC 2.5.1.49). Catalysed by O-acetylhomoserine (thiol)-lyase: C5Q96_07660, C5Q96_02195.
- L-Homoserine => O-Acetyl-L-homoserine. Acetyl-CoA + L-Homoserine <=> CoA + O-Acetyl-L-homoserine (R01776, EC 2.3.1.31). Catalysed by homoserine O-succinyltransferase/O-acetyltransferase: C5Q96_01260.
- O-Acetyl-L-homoserine => L-Homocysteine. O-Acetyl-L-homoserine + Hydrogen sulfide <=> L-Homocysteine + Acetate (R01287, EC 2.5.1.49). Catalysed by O-acetylhomoserine (thiol)-lyase: C5Q96_07660, C5Q96_02195.
- O-Acetyl-L-homoserine => L-Homocysteine. O-Acetyl-L-homoserine + Thiosulfate + Thioredoxin + H+ <=> L-Homocysteine + Sulfite + Thioredoxin disulfide + Acetate (R02026). Catalysed by O-acetylhomoserine (thiol)-lyase: C5Q96_07660, C5Q96_02195.
- 3-Sulfino-L-alanine => 3-Sulfinylpyruvate. 3-Sulfino-L-alanine + 2-Oxoglutarate <=> 3-Sulfinylpyruvate + L-Glutamate (R02619, EC 2.6.1.1). Catalysed by aspartate aminotransferase: C5Q96_05605; aspartate aminotransferase: C5Q96_04700, C5Q96_00035.
- L-Cysteine <=> Mercaptopyruvate. L-Cysteine + 2-Oxoglutarate <=> Mercaptopyruvate + Glutamate (R00896, EC 2.6.1.1). Catalysed by aspartate aminotransferase: C5Q96_05605; aspartate aminotransferase: C5Q96_04700, C5Q96_00035.
- L-Cysteate <=> 3-Sulfopyruvate. L-Cysteate + 2-Oxoglutarate <=> 3-Sulfopyruvate + L-Glutamate (R02433, EC 2.6.1.1). Catalysed by aspartate aminotransferase: C5Q96_05605; aspartate aminotransferase: C5Q96_04700, C5Q96_00035.
- O-Phospho-L-serine <=> 3-Phosphonooxypyruvate. O-Phospho-L-serine + 2-Oxoglutarate <=> 3-Phosphonooxypyruvate + L-Glutamate (R04173, EC 2.6.1.52). Catalysed by phosphoserine aminotransferase: C5Q96_04025.
- 3-Phosphonooxypyruvate <=> 3-Phospho-D-glycerate. 3-Phospho-D-glycerate + NAD+ <=> 3-Phosphonooxypyruvate + NADH + H+ (R01513, EC 1.1.1.95). Catalysed by D-3-phosphoglycerate dehydrogenase / 2-oxoglutarate reductase: C5Q96_04030.
- O-Phospho-L-serine => L-Cysteine. O-Phospho-L-serine + Hydrogen sulfide <=> L-Cysteine + Orthophosphate (R07274, EC 2.5.1.47). Catalysed by cysteine synthase: cysK.

## Modules complete in this genome
- Cysteine biosynthesis, serine => cysteine (M00021)
